Malonyl-CoA biosynthesis in Thermosulfidibacter takaii ABI70S6

Class: Lipid metabolism. Proteins placed by automatic annotation (unreviewed entries).

Sub-pathway: malonyl-CoA from acetyl-CoA
Step 1 of 1: acetyl-CoA carboxytransferase (EC 2.1.3.15). Genes: accD (TST_1404, A0A0S3QV47), accA (TST_1703, A0A0S3QVZ4)
  N(6)-carboxybiotinyl-L-lysyl-[protein] + acetyl-CoA = N(6)-biotinyl-L-lysyl-[protein] + malonyl-CoA [RHEA:54728]
